UMP biosynthesis via salvage pathway in Mytilus galloprovincialis

Class: Pyrimidine metabolism. Proteins placed by automatic annotation (unreviewed entries).

Sub-pathway: UMP from uridine
Step 1 of 1: uridine/cytidine kinase (EC 2.7.1.48). Genes: MGAL_10B019955 (A0A8B6CLF2), MGAL_10B001679 (A0A8B6D1P7)
  cytidine + ATP = CMP + ADP + H(+) [RHEA:24674]
  uridine + ATP = UMP + ADP + H(+) [RHEA:16825]
